Organism: Asparagus officinalis
Source: MapMan bin assignment (PLAZA 5.0)

Genes assigned to this bin (3):
- evm.TU.AsparagusV1_04.1905.V1.1
- evm.TU.AsparagusV1_08.286.V1.1
- evm.TU.AsparagusV1_02.1476.V1.1

MapMan bin: Protein biosynthesis > aminoacyl-tRNA synthetase activities > glycine-tRNA ligase
Identifier: 17.2.9
Parent bin: Protein biosynthesis > aminoacyl-tRNA synthetase activities
